Organism: Allium sativum
Source: MapMan bin assignment (PLAZA 5.0)

Component (1):
Asa4G02288

Component (4):
Asa4G01431, Asa7G03478, Asa2G04804, Asa4G00652

MapMan bin: RNA processing > RNA modification > tRNA methylation > TRM9-TRM112 tRNA uridine-methyltransferase complex
Identifier: 16.5.7.4
Parent bin: RNA processing > RNA modification > tRNA methylation
Child terms with annotated genes: RNA processing > RNA modification > tRNA methylation > TRM9-TRM112 tRNA uridine-methyltransferase complex > component TRM9 (1); RNA processing > RNA modification > tRNA methylation > TRM9-TRM112 tRNA uridine-methyltransferase complex > component TRM112 (4)
